Cellulose Metabolism in Nocardiopsis ganjiahuensis DSM 45031
Subsystem of EMBL GEMs Nocardiopsis ganjiahuensis DSM 45031, a genome-scale metabolic model of Nocardiopsis ganjiahuensis DSM 45031. It holds 3 reactions and 1 gene.
The model file names no subsystems; reactions are grouped by the subsystem or pathway that their identifiers have in BiGG, VMH, KEGG or MetaCyc, so a group may be only a fragment of its pathway.

- H2O + Cellulose (n=4 repeating units) => 2 Cellobiose in the cytosol. Celluase, no gene assigned.
- 2 H2O + Cellulose (n=6 repeating units) => 3 Cellobiose in the cytosol. Celluase, no gene assigned.
- 124 H2O + Celluose (n=500 repeating units, beta-1,4 glc) => 125 Cellulose (n=4 repeating units) in the extracellular space. Endoglucanase (beta-1,4 glc) (extracellular), encoded by WP_083936250.1.